LOC101513524 targets
Cicer arietinum, PlantRegMap

Product: probable WRKY transcription factor 14
Method: promoter motif matches that lie in conserved elements or pass the FunTFBS conservation filter

Targets with a functional binding site (FunTFBS) (31):
LOC101488580, LOC101489601, LOC101489673, LOC101489852, LOC101489989, LOC101491218, LOC101491309, LOC101491797, LOC101491929, LOC101494719, LOC101495240, LOC101496289, LOC101496408, LOC101497257, LOC101498217, LOC101498241, LOC101501401, LOC101502138, LOC101505071, LOC101506543, LOC101507319, LOC101509397, LOC101509424, LOC101510144, LOC101511317,
LOC101511872, LOC101512255, LOC101512355, LOC101513487, LOC101514720, LOC101515111

Targets with a motif in a conserved element (68):
LOC101488275, LOC101488730, LOC101489217, LOC101489367, LOC101489664, LOC101489718, LOC101490065, LOC101490150, LOC101491463, LOC101492027, LOC101492294, LOC101492806, LOC101492811, LOC101493022, LOC101494725, LOC101495163, LOC101495454, LOC101495631, LOC101495953, LOC101496258, LOC101496631, LOC101498057, LOC101498183, LOC101498191, LOC101499441,
LOC101499680, LOC101499740, LOC101499809, LOC101500238, LOC101500456, LOC101501496, LOC101501888, LOC101502996, LOC101503111, LOC101503419, LOC101503516, LOC101503648, LOC101504254, LOC101504514, LOC101504591, LOC101504600, LOC101505123, LOC101505372, LOC101507920, LOC101510014, LOC101510053, LOC101510228, LOC101510546, LOC101510926, LOC101511074,
LOC101511948, LOC101512075, LOC101512501, LOC101513841, LOC101513994, LOC101514016, LOC101515034, LOC101515539, LOC105851834, LOC105852296, LOC105852612, LOC105852837, LOC105852854, petB, psbH, psbN, TRNAA-UGC, TRNAT-CGU
